# Solute transport > carrier-mediated transport > MFS superfamily > SP family > monosaccharide transporter (AZT)

Organism: Digitaria exilis
Source: MapMan bin assignment (PLAZA 5.0)

Genes assigned to this bin (8):
Dexi1A01G0009990, Dexi9B01G0029140, Dexi1B01G0009510, Dexi4B01G0023740, Dexi9A01G0030250, DexiUA01G0024520, Dexi4A01G0024420, DexiUA01G0010610

Identifier: 24.2.2.1.4
Parent bin: Solute transport > carrier-mediated transport > MFS superfamily > SP family
